Organism: Oryza rufipogon. Proteins placed by automatic annotation (unreviewed entries).

Sub-pathway: phosphatidylethanolamine from CDP-diacylglycerol
Step 1 of 2: CDP-diacylglycerol--serine O-phosphatidyltransferase (EC 2.7.8.8). Genes: ORUFI01G01260 (A0A0E0MQN4), ORUFI01G29770 (A0A0E0N0U8), ORUFI05G26920 (A0A0E0PQX9)
  a CDP-1,2-diacyl-sn-glycerol + L-serine = a 1,2-diacyl-sn-glycero-3-phospho-L-serine + CMP + H(+) [RHEA:16913]
Step 2 of 2: phosphatidylserine decarboxylase (EC 4.1.1.65). Genes: PSD2 (A0A0E0N7V6)
  a 1,2-diacyl-sn-glycero-3-phospho-L-serine + H(+) = a 1,2-diacyl-sn-glycero-3-phosphoethanolamine + CO2 [RHEA:20828]

Not placed at a step:
Other members. Genes: ORUFI03G00220 (A0A0E0NNG9), ORUFI08G07380 (A0A0E0QFT8), ORUFI10G08810 (A0A0E0QYH8), ORUFI11G01340 (A0A0E0R3J6), ORUFI12G01420 (A0A0E0RD19)

Pathway: phosphatidylethanolamine biosynthesis (phospholipid metabolism) in Oryza rufipogon.
